Protein homeostasis > ubiquitin-proteasome system > N-degron pathways > Ac/N-degron pathway > Doa10 E3 ubiquitin ligase complex
Hordeum vulgare, MapMan bin assignment (PLAZA 5.0)

Identifier: 19.2.1.1.1
Parent bin: Protein homeostasis > ubiquitin-proteasome system > N-degron pathways > Ac/N-degron pathway
Child terms with annotated genes: Protein homeostasis > ubiquitin-proteasome system > N-degron pathways > Ac/N-degron pathway > Doa10 E3 ubiquitin ligase complex > E3 ubiquitin ligase component Doa10 (4); Protein homeostasis > ubiquitin-proteasome system > N-degron pathways > Ac/N-degron pathway > Doa10 E3 ubiquitin ligase complex > E2 ubiquitin-conjugating component Ubc32 (1); Protein homeostasis > ubiquitin-proteasome system > N-degron pathways > Ac/N-degron pathway > Doa10 E3 ubiquitin ligase complex > E2 ubiquitin-conjugating component Ubc33/34 (1)

Protein homeostasis > ubiquitin-proteasome system > N-degron pathways > Ac/N-degron pathway > Doa10 E3 ubiquitin ligase complex > E3 ubiquitin ligase component Doa10 (4):
Horvu_MOREX_1H01G608300, Horvu_MOREX_7H01G701500, Horvu_MOREX_7H01G488000, Horvu_MOREX_5H01G586400

Protein homeostasis > ubiquitin-proteasome system > N-degron pathways > Ac/N-degron pathway > Doa10 E3 ubiquitin ligase complex > E2 ubiquitin-conjugating component Ubc32 (1):
- Horvu_MOREX_4H01G289800

Protein homeostasis > ubiquitin-proteasome system > N-degron pathways > Ac/N-degron pathway > Doa10 E3 ubiquitin ligase complex > E2 ubiquitin-conjugating component Ubc33/34 (1):
Horvu_MOREX_7H01G177800
